Protein biosynthesis > ribosome biogenesis > small ribosomal subunit (SSU) > SSU processome > pre-40S ribosomal subunit nuclear assembly > UtpB module > assembly factor (TOZ)
Spirodela polyrhiza, MapMan bin assignment (PLAZA 5.0)

Identifier: 17.1.3.2.1.3.4
Parent bin: Protein biosynthesis > ribosome biogenesis > small ribosomal subunit (SSU) > SSU processome > pre-40S ribosomal subunit nuclear assembly > UtpB module

Genes assigned to this bin (1):
- Spipo17G0000900
